Glutathione metabolism in Pseudomonas syringae pv. coryli

Class: Sulfur metabolism. Proteins placed by automatic annotation (unreviewed entries).

Member: gamma-glutamyltransferase (EC 2.3.2.2); glutathione gamma-glutamate hydrolase (EC 3.4.19.13). Genes: ALO75_02830 (A0A0P9NM43)
  an N-terminal (5-L-glutamyl)-[peptide] + an alpha-amino acid = 5-L-glutamyl amino acid + an N-terminal L-alpha-aminoacyl-[peptide] [RHEA:23904]
  an S-substituted glutathione + H2O = an S-substituted L-cysteinylglycine + L-glutamate [RHEA:59468]
  glutathione + H2O = L-cysteinylglycine + L-glutamate [RHEA:28807]
